Organism: Helicobacter ailurogastricus. Proteins placed by automatic annotation (unreviewed entries).

Sub-pathway: L-homoserine from L-aspartate
Step 1 of 3: aspartate kinase (EC 2.7.2.4). Genes: HAL011_11690 (A0A0K2X375)
  L-aspartate + ATP = 4-phospho-L-aspartate + ADP [RHEA:23776]
Step 2 of 3: aspartate-semialdehyde dehydrogenase (EC 1.2.1.11). Genes: asd (HAL011_03860, A0A0K2X7D3)
  L-aspartate 4-semialdehyde + phosphate + NADP(+) = 4-phospho-L-aspartate + NADPH + H(+) [RHEA:24284]

Pathway: L-methionine biosynthesis via de novo pathway (amino-acid biosynthesis) in Helicobacter ailurogastricus.
